Organism: Cohnella candida. Proteins placed by automatic annotation (unreviewed entries).

Sub-pathway: adenosylcobalamin from cob(II)yrinate a,c-diamide
Step 2 of 7: corrinoid adenosyltransferase (EC 2.5.1.17). Genes: EAV92_13985 (A0A3G3JZB7)
  2 cob(II)yrinate a,c diamide + reduced [electron-transfer flavoprotein] + 2 ATP = 2 adenosylcob(III)yrinate a,c-diamide + 2 triphosphate + oxidized [electron-transfer flavoprotein] + 3 H(+) [RHEA:11528]
  2 cob(II)alamin + reduced [electron-transfer flavoprotein] + 2 ATP = 2 adenosylcob(III)alamin + 2 triphosphate + oxidized [electron-transfer flavoprotein] + 3 H(+) [RHEA:28671]

Not placed at a step:
Other members. Genes: EAV92_13990 (A0A3G3K0E2)

Pathway: adenosylcobalamin biosynthesis (cofactor biosynthesis) in Cohnella candida.
